A KEGG organism pathway
Organism: Coriobacterium glomerans (Prokaryotes > Bacteria > Actinomycetota > Coriobacterium)
Derived from the reference map by orthology, which does not show that the pathway is active here.
Only part of this genome's gene assignments is listed here.

Reaction sequence 1
(1) D-Glucuronate <=> D-Fructuronate (R01482, EC 5.3.1.12). Catalysed by glucuronate isomerase: Corgl_0555.
(2) D-Fructuronate <=> D-Mannonate. D-Mannonate + NAD+ <=> D-Fructuronate + NADH + H+ (R02454, EC 1.1.1.57). Catalysed by fructuronate reductase: Corgl_0553.
(3) D-Mannonate <=> 2-Dehydro-3-deoxy-D-gluconate. D-Mannonate <=> 2-Dehydro-3-deoxy-D-gluconate + H2O (R05606, EC 4.2.1.8). Catalysed by mannonate dehydratase: Corgl_0554.
(4) 2-Dehydro-3-deoxy-D-gluconate <=> 2-Dehydro-3-deoxy-6-phospho-D-gluconate. ATP + 2-Dehydro-3-deoxy-D-gluconate <=> ADP + 2-Dehydro-3-deoxy-6-phospho-D-gluconate (R01541, EC 2.7.1.45). Catalysed by 2-dehydro-3-deoxygluconokinase: Corgl_0581, Corgl_0849.
(5) 2-Dehydro-3-deoxy-6-phospho-D-gluconate <=> Pyruvate + D-Glyceraldehyde 3-phosphate. 2-Dehydro-3-deoxy-6-phospho-D-gluconate <=> D-Glyceraldehyde 3-phosphate + Pyruvate (R05605, EC 4.1.2.14). Catalysed by 2-dehydro-3-deoxyphosphogluconate aldolase / (4S)-4-hydroxy-2-oxoglutarate aldolase: Corgl_0582, Corgl_0691, Corgl_1545.

Further reactions
* Xylitol <=> D-Xylulose. Xylitol + NAD+ <=> D-Xylulose + NADH + H+ (R01896, EC 1.1.1.14). Catalysed by L-iditol 2-dehydrogenase: Corgl_0417, Corgl_0956, Corgl_1229, Corgl_1494.
* D-Xylulose <=> D-Xylulose 5-phosphate. ATP + D-Xylulose <=> ADP + D-Xylulose 5-phosphate (R01639, EC 2.7.1.17). Catalysed by xylulokinase: Corgl_0712, Corgl_0795, Corgl_1720.
* D-Glucose 1-phosphate => UDP-glucose. UTP + D-Glucose 1-phosphate <=> Diphosphate + UDP-glucose (R00289, EC 2.7.7.9). Catalysed by UTP--glucose-1-phosphate uridylyltransferase: Corgl_1351.
* D-Galacturonate <=> D-Tagaturonate (R01983, EC 5.3.1.12). Catalysed by glucuronate isomerase: Corgl_0555.
* L-Xylulose <=> L-Xylulose 1-phosphate. ATP + L-Xylulose <=> ADP + L-Xylulose 1-phosphate (R01902, EC 2.7.1.5). Catalysed by rhamnulokinase: Corgl_0550.
* L-Xylulose 1-phosphate <=> Glycerone phosphate + Glycolaldehyde (R01785, EC 4.1.2.19). Catalysed by rhamnulose-1-phosphate aldolase: Corgl_0552.
* D-Ribulose 5-phosphate <=> D-Xylulose 5-phosphate (R01529, EC 5.1.3.1). Catalysed by ribulose-phosphate 3-epimerase: Corgl_0569, Corgl_0912, Corgl_1231.
* D-Ribulose 1-phosphate <=> Glycerone phosphate + Glycolaldehyde (R12696, EC 4.1.2.17). Catalysed by L-fuculose-phosphate aldolase: Corgl_0536, Corgl_1273.
* L-Arabinose <=> L-Ribulose (R01761, EC 5.3.1.4). Catalysed by L-arabinose isomerase: Corgl_0362.
* L-Ribulose 5-phosphate <=> L-Xylulose 5-phosphate (R03244, EC 5.1.3.22). Catalysed by L-ribulose-5-phosphate 3-epimerase: Corgl_0485.
* L-Ribulose 5-phosphate <=> D-Xylulose 5-phosphate (R05850, EC 5.1.3.4). Catalysed by L-ribulose-5-phosphate 4-epimerase: Corgl_0364.

This pathway is Pentose and glucuronate interconversions - Coriobacterium glomerans.
KEGG pathway cgo00040
Class: Metabolism > Carbohydrate metabolism

Modules complete in this genome
* Glucuronate degradation, glucuronate => pyruvate + glyceraldehyde-3P (M00061)
